Hexose metabolism in Arsenicitalea aurantiaca

Class: Carbohydrate metabolism. Proteins placed by automatic annotation (unreviewed entries).

Member: aldose 1-epimerase (EC 5.1.3.3). Genes: EMQ25_12795 (A0A433X803)
  alpha-D-glucose = beta-D-glucose [RHEA:10264]
